Carbon fixation pathways in prokaryotes - Marinobacter salinus
KEGG pathway msq00720
Organism: Marinobacter salinus (Prokaryotes > Bacteria > other Gammaproteobacteria > Marinobacter)
Genes are placed on KEGG's reference pathway by orthology. The organism may not use every step.
Class: Metabolism > Energy metabolism

Carbon fixation is an important pathway for autotrophs living in various environments. Plants and cyanobacteria fix CO2 as organic compounds using solar energy mainly by the reductive pentose phosphate cycle (also called Calvin cycle, Calvin-Benson cycle, or Calvin-Benson-Bassham cycle). There are, at least, five additional carbon fixation pathways known to exist in autotrophic bacteria and archaea, which differ in reducing compounds, energy source, and oxygen sensitivity of enzymes. (i) The reductive citric acid cycle (Arnon-Buchanan cycle) is found in microaerophiles and anaerobes, such as green sulfur bacteria. In one complete turn of this cycle, four molecules of CO2 are fixed by the enzymes that are sensitive to oxygen, resulting in the production of one molecule of oxaloacetate, which is itself an intermediate of the cycle. (ii) The reductive acetyl-CoA pathway (Wood-Ljungdahl pathway) is found in strictly anaerobic bacteria and archaea (Proteobacteria, Planctomycetes, Spirochaetes, and Euryarchaeota), some of which are methane-forming. A bifunctional enzyme, carbon monoxide dehydrogenase/acetyl-CoA synthase, catalyzes the reactions from CO2 to CO and from CO2 to a methyl group, and then to generate acetyl-CoA. (iii) The 3-hydroxypropionate bicycle is found in some green non-sulphur bacteria of the family Chloroflexaceae. In one complete turn of this bicycle, three molecules of bicarbonate are converted into one molecule of pyruvate. In addition, this bicycle provides the secondary benefit of useful intermediates for biosynthesis: acetyl-CoA, glyoxylate, and succinyl-CoA. (iv) The hydroxypropionate-hydroxybutyrate cycle is found in aerobic Crenarchaeota, Acidianus, Metallosphaera, and Sulfolobales. Some of the intermediates and the carboxylation reactions are the same as in the 3-hydroxypropionate bicycle. One complete turn of this cycle generates two molecules of acetyl-CoA, one of which is reutilized in the the cycle and the other is removed for cell material biosynthesis. (v) The dicarboxylate-hydroxybutyrate cycle was named after its intermediates: succinate (a kind of dicarboxylate) and hydroxybutyrate. This cycle has been found only in Ignicoccus hospitals, a strictly anaerobic hyperthermophilic archaea. Recent genome study suggests that this cycle may exist in Desulfurococcales (to which Ignicoccus belongs) and Thermoproteales (a taxon close to the origin of archaea). The first half of the cycle, from acetyl-CoA to succinate-CoA, corresponds to the reductive citric acid cycle and the latter half of the cycle, from succinate-CoA to two molecules of acetyl-CoA, corresponds to the hydroxypropionate-hydroxybutyrate cycle.

Phosphate acetyltransferase-acetate kinase pathway, acetyl-CoA => acetate (module M00579, complete in this genome)
1. Acetyl-CoA <=> Acetyl phosphate. Acetyl-CoA + Orthophosphate <=> CoA + Acetyl phosphate (R00230, EC 2.3.1.8). Catalysed by phosphate acetyltransferase: BKP64_06840.
2. Acetyl phosphate <=> Acetate. ATP + Acetate <=> ADP + Acetyl phosphate (R00315, EC 2.7.2.1). Catalysed by acetate kinase: BKP64_06835.

Reductive citrate cycle (Arnon-Buchanan cycle) (module M00173, partly present)
1. Acetyl-CoA => Pyruvate. 2 Reduced ferredoxin + Acetyl-CoA + CO2 + 2 H+ <=> 2 Oxidized ferredoxin + Pyruvate + CoA (R01196, EC 1.2.7.1). Catalysed by pyruvate-ferredoxin/flavodoxin oxidoreductase: BKP64_16750. Alternatively: Pyruvate + CoA + Oxidized flavodoxin <=> Acetyl-CoA + CO2 + Reduced flavodoxin (R10866, EC 1.2.8.1). Catalysed by pyruvate-ferredoxin/flavodoxin oxidoreductase: BKP64_16750.
2. Pyruvate => Phosphoenolpyruvate. ATP + Pyruvate + H2O <=> AMP + Phosphoenolpyruvate + Orthophosphate (R00199, EC 2.7.9.2). Catalysed by pyruvate, water dikinase: BKP64_04195, BKP64_03285.
3. Phosphoenolpyruvate => Oxaloacetate. Orthophosphate + Oxaloacetate <=> H2O + Phosphoenolpyruvate + CO2 (R00345, EC 4.1.1.31). Catalysed by phosphoenolpyruvate carboxylase: BKP64_10225.
4. Oxaloacetate => (S)-Malate. Reaction R00342. No gene is listed for this step.
5. (S)-Malate <=> Fumarate. (S)-Malate <=> Fumarate + H2O (R01082, EC 4.2.1.2). Catalysed by fumarate hydratase, class I: BKP64_08695; fumarate hydratase, class II: aspA (BKP64_17975).
6. Fumarate <=> Succinate. Quinone + Succinate <=> Hydroquinone + Fumarate (R02164, EC 1.3.5.1). Catalysed by succinate dehydrogenase flavoprotein subunit: BKP64_06725; succinate dehydrogenase iron-sulfur subunit: BKP64_06720; succinate dehydrogenase cytochrome b subunit: BKP64_06735; succinate dehydrogenase membrane anchor subunit: BKP64_06730.
7. Succinate => Succinyl-CoA. ATP + Succinate + CoA <=> ADP + Orthophosphate + Succinyl-CoA (R00405, EC 6.2.1.5). Catalysed by succinyl-CoA synthetase alpha subunit: BKP64_06695; succinyl-CoA synthetase beta subunit: BKP64_06700.
8. Succinyl-CoA => 2-Oxoglutarate. Reaction R01197. No gene is listed for this step.
9. 2-Oxoglutarate => Isocitrate. Isocitrate + NADP+ <=> 2-Oxoglutarate + CO2 + NADPH + H+ (R00267, EC 1.1.1.42). Catalysed by isocitrate dehydrogenase: BKP64_14870, BKP64_05865.
10. Isocitrate => cis-Aconitate. Isocitrate <=> cis-Aconitate + H2O (R01900, EC 4.2.1.3). Catalysed by aconitate hydratase: BKP64_16555; aconitate hydratase 2 / 2-methylisocitrate dehydratase: BKP64_03415.
11. cis-Aconitate => Citrate. Citrate <=> cis-Aconitate + H2O (R01325, EC 4.2.1.3). Catalysed by aconitate hydratase: BKP64_16555; aconitate hydratase 2 / 2-methylisocitrate dehydratase: BKP64_03415.
12. Citrate => (3S)-Citryl-CoA. Reaction R01322. No gene is listed for this step.
13. (3S)-Citryl-CoA => Oxaloacetate + Acetyl-CoA. Reaction R00354. No gene is listed for this step.

Further reactions
  Acetyl-CoA => Malonyl-CoA. ATP + Acetyl-CoA + HCO3- <=> ADP + Orthophosphate + Malonyl-CoA (R00742, EC 6.4.1.2). Catalysed by acetyl-CoA carboxylase, biotin carboxylase subunit: BKP64_17595, BKP64_05815; acetyl-CoA carboxylase carboxyl transferase subunit alpha: BKP64_08105; acetyl-CoA carboxylase carboxyl transferase subunit beta: BKP64_05015; acetyl-CoA carboxylase biotin carboxyl carrier protein: BKP64_17600, BKP64_05820.
  Acetoacetyl-CoA => Acetyl-CoA. 2 Acetyl-CoA <=> CoA + Acetoacetyl-CoA (R00238, EC 2.3.1.9). Catalysed by acetyl-CoA C-acetyltransferase: BKP64_14225, BKP64_18760, BKP64_02305, BKP64_02700, BKP64_15910, BKP64_09235, BKP64_08300.
  10-Formyltetrahydrofolate => 5,10-Methenyltetrahydrofolate. 5,10-Methenyltetrahydrofolate + H2O <=> 10-Formyltetrahydrofolate + H+ (R01655, EC 3.5.4.9). Catalysed by methylenetetrahydrofolate dehydrogenase (NADP+) / methenyltetrahydrofolate cyclohydrolase: BKP64_03520.
  5,10-Methenyltetrahydrofolate => 5,10-Methylenetetrahydrofolate. 5,10-Methylenetetrahydrofolate + NADP+ <=> 5,10-Methenyltetrahydrofolate + NADPH (R01220, EC 1.5.1.5). Catalysed by methylenetetrahydrofolate dehydrogenase (NADP+) / methenyltetrahydrofolate cyclohydrolase: BKP64_03520.
  5,10-Methylenetetrahydrofolate => 5-Methyltetrahydrofolate. 5-Methyltetrahydrofolate + NAD+ <=> 5,10-Methylenetetrahydrofolate + NADH + H+ (R07168, EC 1.5.1.54). Catalysed by methylenetetrahydrofolate reductase (NADH): BKP64_00265.
  Acetate => Acetyl-CoA. ATP + Acetate + CoA <=> AMP + Diphosphate + Acetyl-CoA (R00235, EC 6.2.1.1). Catalysed by acetyl-CoA synthetase: BKP64_10150.

Modules complete in this genome
  Phosphate acetyltransferase-acetate kinase pathway, acetyl-CoA => acetate (M00579)
